Protein lipoylation via exogenous pathway in Muntiacus reevesi

Class: Protein modification. Proteins placed by automatic annotation (unreviewed entries).

Sub-pathway: protein N(6)-(lipoyl)lysine from lipoate
Step 2 of 2: lipoyl amidotransferase (EC 2.3.1.200). Genes: FD755_007279 (A0A5J5MGM1)
  N(6)-[(R)-lipoyl]-L-lysyl-[glycine-cleavage complex H protein] + L-lysyl-[lipoyl-carrier protein] = L-lysyl-[glycine-cleavage complex H protein] + N(6)-[(R)-lipoyl]-L-lysyl-[lipoyl-carrier protein] [RHEA:16413]
  (R)-lipoyl-5'-AMP + L-lysyl-[lipoyl-carrier protein] = N(6)-[(R)-lipoyl]-L-lysyl-[lipoyl-carrier protein] + AMP + 2 H(+) [RHEA:20473]
